Arabinogalactan biosynthesis - Mycobacterium - Acidobacterium capsulatum
KEGG pathway aca00572
Organism: Acidobacterium capsulatum (Prokaryotes > Bacteria > Acidobacteriota > Acidobacterium)
Projected from a reference pathway through KEGG orthologs, so not all of it need apply to this organism.
Class: Metabolism > Glycan biosynthesis and metabolism

Just like lipoarabinomannan (map00571), arabinogalactan (AG) is a major heteropolysaccharide found on the mycobacterium cell wall. AG consists of a linear galactan chain of galactofuranosyl (Galf) residues covalently connected to peptidoglycan (PG), with branches of three similar arabinan chains comprising arabinofuranosyl (Araf) residues. The non-reducing ends of arabinans are often covalently attached to the long fatty acids of mycolic acids. Thus, the covalently linked network of PG and mycolylated AG, termed the mycolyl-arabinogalactan-peptidoglycan (mAGP) complex, forms an exceptionally robust cell wall and provides a permeability barrier to antibiotics.

Reactions
* Rhamnosyl-N-acetyl-glucosaminyl-decaprenyl diphosphate + UDP-alpha-D-galactofuranose => Glycolipid 3. UDP-alpha-D-galactofuranose + Rhamnosyl-N-acetyl-glucosaminyl-decaprenyl diphosphate <=> UDP + Glycolipid 3 (R12078, EC 2.4.1.287). Catalysed by rhamnopyranosyl-N-acetylglucosaminyl-diphospho-decaprenol beta-1,3/1,4-galactofuranosyltransferase: ACP_0183.
* Glycolipid 3 => Glycolipid 4. UDP-alpha-D-galactofuranose + Glycolipid 3 <=> UDP + Glycolipid 4 (R12079, EC 2.4.1.287). Catalysed by rhamnopyranosyl-N-acetylglucosaminyl-diphospho-decaprenol beta-1,3/1,4-galactofuranosyltransferase: ACP_0183.
